L-leucine biosynthesis in Bacteroides helcogenes P 36-108

Class: Amino-acid biosynthesis. Proteins placed by automatic annotation (unreviewed entries).

Sub-pathway: L-leucine from 3-methyl-2-oxobutanoate
Step 1 of 4: 2-isopropylmalate synthase (EC 2.3.3.13). Genes: leuA (Bache_3172, E6SRK7)
  3-methyl-2-oxobutanoate + acetyl-CoA + H2O = (2S)-2-isopropylmalate + CoA + H(+) [RHEA:21524]
Step 2 of 4: 3-isopropylmalate dehydratase (EC 4.2.1.33). Genes: Bache_3170 (E6SR26), leuC (Bache_3171, E6SRK6)
  (2R,3S)-3-isopropylmalate = (2S)-2-isopropylmalate [RHEA:32287]
Step 3 of 4: 3-isopropylmalate dehydrogenase (EC 1.1.1.85). Genes: Bache_3167 (E6SR23)
  (2R,3S)-3-isopropylmalate + NAD(+) = 4-methyl-2-oxopentanoate + CO2 + NADH [RHEA:32271]
Step 4 of 4: branched-chain-amino-acid transaminase (EC 2.6.1.42). Genes: Bache_0133 (E6SSJ1)
  L-leucine + 2-oxoglutarate = 4-methyl-2-oxopentanoate + L-glutamate [RHEA:18321]
  L-valine + 2-oxoglutarate = 3-methyl-2-oxobutanoate + L-glutamate [RHEA:24813]
  L-isoleucine + 2-oxoglutarate = (S)-3-methyl-2-oxopentanoate + L-glutamate [RHEA:24801]
